One subsystem of AGORA2 Eubacterium rectale ATCC 33656, a genome-scale metabolic model of Eubacterium rectale ATCC 33656, version 2.01: 53 reactions and 18 genes.

1. CDP-glycerol polyglycerophosphate glycerophosphotransferase
   N-Acetyl-beta-D-mannosaminyl-1,4-N-acetyl-D- glucosaminyldiphosphoundecaprenol + 45 CDPglycerol <=> 45 CMP + 45 H+ + Prenol-45n teichoic acid  (cytosol)

2. D-alanine-polyphosphoribitol ligase
   45 D-alanine + 45 ATP + Prenol-45n teichoic acid => 45 AMP + 45 H2O + 45 Diphosphate + Prenol-45n teichoic acid-alanine substituted  (cytosol)

3. Teichoic acid D-alanine substituted export
   Peptidoglycan polymer (n-1 subunits) + Prenol-45n teichoic acid-alanine substituted <=> glycerol teichoic acid (n=45), linked, D-ala substituted + Undecaprenyl phosphate  (cytosol)
   Genes: 515619.16.peg.2525

4. UDP-N-acetylglucosamine:undecaprenylphosphate N-acetylglucosamine -1-phosphate transferase, EC 2.7.8.33
   UDP-N-acetyl-alpha-D-glucosamine(2-) + Undecaprenyl phosphate => UMP + Undecaprenyl diphospho N-acetyl-glucosamine  (cytosol)

5. Minor teichoic acid synthesis (n=30)
   H2O + 30 UDP-N-acetyl-D-galactosamine(2-) + 30 UDPglucose <=> minor teichoic acid (acetylgalactosamine glucose phosphate, n=30) + 30 UDP + 30 UMP  (cytosol)

6. phospho-N-acetylmuramoyl-pentapeptide-transferase (gamma-glutamate), EC 2.7.8.13
   UDP-N-acetylmuramoyl-L-alanyl-gamma-D-glutamyl-L-lysyl-D-alanyl-D-alanine + Undecaprenyl phosphate => Undecaprenyl-diphospho-N-acetylmuramoyl-L-alanyl-gamma-D-glutamyl-L-lysyl-D-alanyl-D-alanine + UMP  (cytosol)
   Genes: 515619.16.peg.1188

7. UDP-N-acetylglucosamine-N-acetylmuramyl-(pentapeptide)pyrophosphoryl-undecaprenol N-acetylglucosamine transferase, EC 2.4.1.227
   Undecaprenyl-diphospho-N-acetylmuramoyl-L-alanyl-gamma-D-glutamyl-L-lysyl-D-alanyl-D-alanine + UDP-N-acetyl-alpha-D-glucosamine(2-) => H+ + Undecaprenyl-diphospho-N-acetylmuramoyl-(N-acetylglucosamine)-L-alanyl-gamma-D-glutamyl-L-lysyl-D-alanyl-D-alanine + UDP  (cytosol)
   Genes: 515619.16.peg.46

8. glutamine synthetase (uaaGgla), EC 6.3.1.2
   ATP + Ammonium + Undecaprenyl-diphospho-N-acetylmuramoyl-(N-acetylglucosamine)-L-alanyl-gamma-D-glutamyl-L-lysyl-D-alanyl-D-alanine => ADP + H+ + phosphate + Undecaprenyl-diphospho-N-acetylmuramoyl-(N-acetylglucosamine)-L-alanyl-D-isoglutaminyl-L-lysyl-D-alanyl-D-alanine  (cytosol)
   Genes: 515619.16.peg.2318

9. phospho-N-acetylmuramoyl-pentapeptide-transferase (meso-2,6-diaminopimelate), EC 2.7.8.13
   Undecaprenyl phosphate + UDP-N-acetylmuramoyl-L-alanyl-D-glutamyl-meso-2,6-diaminopimeloyl-D-alanyl-D-alanine => Undecaprenyl-diphospho-N-acetylmuramoyl-L-alanyl-D-glutamyl-meso-2,6-diaminopimeloyl-D-alanyl-D-alanine + UMP  (cytosol)
   Genes: 515619.16.peg.1188

10. UDP-N-acetylglucosamine-N-acetylmuramyl-(pentapeptide)pyrophosphoryl-undecaprenol N-acetylglucosamine transferase, EC 2.4.1.227
   UDP-N-acetyl-alpha-D-glucosamine(2-) + Undecaprenyl-diphospho-N-acetylmuramoyl-L-alanyl-D-glutamyl-meso-2,6-diaminopimeloyl-D-alanyl-D-alanine => H+ + Undecaprenyl-diphospho-N-acetylmuramoyl-(N-acetylglucosamine)-L-ala-D-glu-meso-2,6-diaminopimeloyl-D-ala-D-ala + UDP  (cytosol)
   Genes: 515619.16.peg.46

11. glutamine synthetase (uaagmda), EC 6.3.1.2
   ATP + Ammonium + Undecaprenyl-diphospho-N-acetylmuramoyl-(N-acetylglucosamine)-L-ala-D-glu-meso-2,6-diaminopimeloyl-D-ala-D-ala => ADP + H+ + phosphate + Undecaprenyl-diphospho-N-acetylmuramoyl-(N-acetylglucosamine)-L-alanyl-D-glutaminyl-meso-2,6-diaminopimeloyl-D-alanyl-D-alanine  (cytosol)
   Genes: 515619.16.peg.2318

12. Peptidoglycan subunit synthesis
   Peptidoglycan polymer (n-1 subunits) + H+ + Undecaprenyl-diphospho-N-acetylmuramoyl-(N-acetylglucosamine)-L-ala-D-glu-meso-2,6-diaminopimeloyl-D-ala-D-ala => Peptidoglycan polymer (n subunits) + CO2 + Undecaprenyl diphosphate  (cytosol)
   Genes: 515619.16.peg.2871 or 515619.16.peg.641

13. undecaprenyl-diphosphatase, EC 3.6.1.27
   H2O + Undecaprenyl diphosphate => H+ + phosphate + Undecaprenyl phosphate  (cytosol)
   Genes: 515619.16.peg.1683

14. Teichoic acid glucose substituted export
   Peptidoglycan polymer (n-1 subunits) + Prenol-45n teichoic acid-glucose substituted <=> glycerol teichoic acid (n=45), linked, glucose substituted + Undecaprenyl phosphate  (cytosol)
   Genes: 515619.16.peg.2525

15. Teichoic acid unsubstituted export
   Peptidoglycan polymer (n-1 subunits) + Prenol-45n teichoic acid <=> glycerol teichoic acid (n=45), linked, unsubstituted + Undecaprenyl phosphate  (cytosol)
   Genes: 515619.16.peg.2525

16. Polyglycerol-phosphate alpha-glucosyltransferase
   Prenol-45n teichoic acid + 45 UDPglucose <=> 45 H+ + Prenol-45n teichoic acid-glucose substituted + 45 UDP  (cytosol)

17. glucosamine-1-phosphate N-acetyltransferase, EC 2.3.1.157
   Acetyl-CoA + D-Glucosamine 1-phosphate => N-Acetyl-D-glucosamine 1-phosphate + CoA + H+  (cytosol)
   Genes: 515619.6.1871_4_5.peg

18. glutamine synthetase (uaaAgld), EC 6.3.1.2
   ATP + Ammonium + Undecaprenyl-diphospho-N-acetylmuramoyl-(N-acetylglucosamine)-L-alanyl-D-glutamyl-L-lysyl-D-alanyl-D-alanine => ADP + H+ + phosphate + Undecaprenyl-diphospho-N-acetylmuramoyl-(N-acetylglucosamine)-L-alanyl-D-glutaminyl-L-lysyl-D-alanyl-D-alanine  (cytosol)
   Genes: 515619.16.peg.2318

19. Hexadecanoyl(palmitoyl)-glycerol-3-phosphate O-acyltransferase
   Glycerol 3-phosphate + fa6coa,Iso-C16:0 CoA Isohexadecanoyl-CoA <=> 1-hexadecanoyl-sn-glycerol 3-phosphate + CoA  (cytosol)
   Genes: (515619.16.peg.1834 or 515619.16.peg.2095) and 515619.16.peg.1355

20. isoheptadecanoyl-UDP-glucosyltransferase (monoglucosyl)
   1,2-Diisoheptadecanoyl-sn-glycerol + UDPglucose <=> H+ + Monoglucosyl-1,2 diisoheptadecanoylglycerol + UDP  (cytosol)
   Genes: 515619.16.peg.1833

21. isoheptadecanoyl-UDP-glucosyltransferase (diglucosyl)
   Monoglucosyl-1,2 diisoheptadecanoylglycerol + UDPglucose <=> Diglucosyl-1,2 diisoheptadecanoylglycerol + H+ + UDP  (cytosol)
   Genes: 515619.16.peg.1833

22. isoheptadecanoyl-lipoteichoic acid synthesis (n=24), linked, unsubstituted, EC 2.7.8.12
   24 CDPglycerol + Diglucosyl-1,2 diisoheptadecanoylglycerol <=> 24 CMP + 24 H+ + Isoheptadecanoyllipoteichoic acid (n=24), linked, unsubstituted  (cytosol)

23. Isoheptadecanoyl-lipoteichoic acid synthesis n=24 linked glucose substituted
   Isoheptadecanoyllipoteichoic acid (n=24), linked, unsubstituted + 24 UDPglucose <=> 24 H+ + Isoheptadecanoyllipoteichoic acid (n=24), linked, glucose substituted + 24 UDP  (cytosol)

24. Isoheptadecanoyl-lipoteichoic acid synthesis n=24 unlinked D-alanine substituted
   24 D-alanine + 24 ATP + Isoheptadecanoyllipoteichoic acid (n=24), linked, unsubstituted => 24 AMP + 24 H2O + Isoheptadecanoyllipoteichoic acid (n=24), linked, D-alanine substituted + 24 Diphosphate  (cytosol)

25. isoheptadecanoyl-lipoteichoic acid synthesis (n=24), linked, N-acetylglucosamine substituted, EC 2.7.8.-
   Isoheptadecanoyllipoteichoic acid (n=24), linked, unsubstituted + 24 UDP-N-acetyl-alpha-D-glucosamine(2-) <=> 24 H+ + Isoheptadecanoyllipoteichoic acid (n=24), linked, N-acetyl-D-glucosamine + 24 UDP  (cytosol)

26. isopentadecanoyl-UDP-glucosyltransferase (monoglucosyl)
   1,2-Diisopentadecanoyl-sn-glycerol + UDPglucose <=> H+ + Monoglucosyl-1,2 diisopentadecanoylglycerol + UDP  (cytosol)
   Genes: 515619.16.peg.1833

27. isopentadecanoyl-UDP-glucosyltransferase (diglucosyl)
   Monoglucosyl-1,2 diisopentadecanoylglycerol + UDPglucose <=> Diglucosyl-1,2 diisopentadecanoylglycerol + H+ + UDP  (cytosol)
   Genes: 515619.16.peg.1833

28. isotetradecanoyl-UDP-glucosyltransferase (monoglucosyl)
   1,2-Diisotetradecanoyl-sn-glycerol + UDPglucose <=> H+ + Monoglucosyl-1,2 diisotetradecanoylglycerol + UDP  (cytosol)
   Genes: 515619.16.peg.1833

29. isotetradecanoyl-UDP-glucosyltransferase (diglucosyl)
   Monoglucosyl-1,2 diisotetradecanoylglycerol + UDPglucose <=> Diglucosyl-1,2 diisotetradecanoylglycerol + H+ + UDP  (cytosol)
   Genes: 515619.16.peg.1833

30. isohexadecanoyl-UDP-glucosyltransferase (monoglucosyl)
   1,2-Diisohexadecanoyl-sn-glycerol + UDPglucose <=> H+ + Monoglucosyl-1,2 diisohexadecanoylglycerol + UDP  (cytosol)
   Genes: 515619.16.peg.1833

31. isohexadecanoyl-UDP-glucosyltransferase (diglucosyl)
   Monoglucosyl-1,2 diisohexadecanoylglycerol + UDPglucose <=> Diglucosyl-1,2 diisohexadecanoylglycerol + H+ + UDP  (cytosol)
   Genes: 515619.16.peg.1833

32. Myristoyl-UDP-glucosyltransferase monoglucosyl
   1,2-Diacyl-sn-glycerol (ditetradecanoyl, n-C14:0) + UDPglucose <=> H+ + Monoglucosyl-1,2 dimyristoylglycerol + UDP  (cytosol)
   Genes: 515619.16.peg.1833

33. Myristoyl-UDP-glucosyltransferase diglucosyl
   Monoglucosyl-1,2 dimyristoylglycerol + UDPglucose <=> Diglucosyl-1,2 dimyristoylglycerol + H+ + UDP  (cytosol)
   Genes: 515619.16.peg.1833

34. phosphoglucosamine mutase, EC 5.4.2.10
   D-Glucosamine 1-phosphate <=> D-Glucosamine 6-phosphate  (cytosol)
   Genes: 515619.6.2409_3.peg

35. Palmitoyl-UDP-glucosyltransferase monoglucosyl
   1,2-Diacyl-sn-glycerol (dihexadecanoyl, n-C16:0) + UDPglucose <=> H+ + Monoglucosyl-1,2 dipalmitoylglycerol + UDP  (cytosol)
   Genes: 515619.16.peg.1833

36. Palmitoyl-UDP-glucosyltransferase diglucosyl
   Monoglucosyl-1,2 dipalmitoylglycerol + UDPglucose <=> Diglucosyl-1,2 dipalmitoylglycerol + H+ + UDP  (cytosol)
   Genes: 515619.16.peg.1833

37. Stearoyl-glycerol-3-phosphate O-acyltransferase
   Glycerol 3-phosphate + Stearoyl-CoA (n-C18:0CoA) => 1-octadecanoyl-sn-glycerol 3-phosphate + CoA  (cytosol)
   Genes: (515619.16.peg.1834 or 515619.16.peg.2095) and 515619.16.peg.1355

38. Stearoyl-UDP-glucosyltransferase monoglucosyl
   1,2-Diacyl-sn-glycerol (dioctadecanoyl, n-C18:0) + UDPglucose => H+ + Monoglucosyl-1,2 distearoylglycerol + UDP  (cytosol)
   Genes: 515619.16.peg.1833

39. Stearoyl-UDP-glucosyltransferase diglucosyl
   Monoglucosyl-1,2 distearoylglycerol + UDPglucose => Diglucosyl-1,2 distearoylglycerol + H+ + UDP  (cytosol)
   Genes: 515619.16.peg.1833

40. stearoyl-lipoteichoic acid synthesis (n=24), linked, unsubstituted, EC 2.7.8.12
   24 CDPglycerol + Diglucosyl-1,2 distearoylglycerol <=> 24 CMP + 24 H+ + Stearoyllipoteichoic acid (n=24), linked, unsubstituted  (cytosol)

41. Stearoyl-lipoteichoic acsd synthesis n=24 linked glucose substituted
   Stearoyllipoteichoic acid (n=24), linked, unsubstituted + 24 UDPglucose <=> 24 H+ + Stearoyllipoteichoic acid (n=24), linked, glucose substituted + 24 UDP  (cytosol)

42. Stearoyl-lipoteichoic acid synthesis n=24 unlinked D-alanine substituted
   24 D-alanine + 24 ATP + Stearoyllipoteichoic acid (n=24), linked, unsubstituted => 24 AMP + 24 H2O + 24 Diphosphate + Stearoyllipoteichoic acid (n=24), linked, D-alanine substituted  (cytosol)

43. stearoyl-lipoteichoic acid synthesis (n=24), linked, N-acetylglucosamine substituted, EC 2.7.8.-
   Stearoyllipoteichoic acid (n=24), linked, unsubstituted + 24 UDP-N-acetyl-alpha-D-glucosamine(2-) <=> 24 H+ + Stearoyllipoteichoic acid (n=24), linked, N-acetyl-D-glucosamine + 24 UDP  (cytosol)

44. Tetradecanoyl-CoA(myristoyl)-glycerol-3-phosphate O-acyltransferase
   Glycerol 3-phosphate + Tetradecanoyl-CoA (n-C14:0CoA) <=> 1-tetradecanoyl-sn-glycerol 3-phosphate + CoA  (cytosol)
   Genes: (515619.16.peg.1834 or 515619.16.peg.2095) and 515619.16.peg.1355

45. anteisoheptadecanoyl-lipoteichoic acid synthesis (n=24), linked, unsubstituted, EC 2.7.8.12
   24 CDPglycerol + Diglucosyl-1,2 dianteisoheptadecanoylglycerol <=> Anteisoheptadecanoyllipoteichoic acid (n=24), linked, unsubstituted + 24 CMP + 24 H+  (cytosol)

46. Anteisoheptadecanoyl-lipoteichoic acid synthesis n=24 linked glucose substituted
   Anteisoheptadecanoyllipoteichoic acid (n=24), linked, unsubstituted + 24 UDPglucose <=> Anteisoheptadecanoyllipoteichoic acid (n=24), linked, glucose substituted + 24 H+ + 24 UDP  (cytosol)

47. Anteisoheptadecanoyl-lipoteichoic acid synthesis n=24 unlinked D-alanine substituted
   Anteisoheptadecanoyllipoteichoic acid (n=24), linked, unsubstituted + 24 D-alanine + 24 ATP => Anteisoheptadecanoyllipoteichoic acid (n=24), linked, D-alanine substituted + 24 AMP + 24 H2O + 24 Diphosphate  (cytosol)

48. anteisoheptadecanoyl-lipoteichoic acid synthesis (n=24), linked, N-acetylglucosamine substituted, EC 2.7.8.-
   Anteisoheptadecanoyllipoteichoic acid (n=24), linked, unsubstituted + 24 UDP-N-acetyl-alpha-D-glucosamine(2-) <=> Anteisoheptadecanoyllipoteichoic acid (n=24), linked, N-acetyl-D-glucosamine + 24 H+ + 24 UDP  (cytosol)

49. UDP-N-acetylenolpyruvoylglucosamine reductase, EC 1.1.1.158
   H+ + NADPH + UDP-N-acetyl-3-O-(1-carboxyvinyl)-D-glucosamine => NADP+ + UDP-N-acetylmuramate  (cytosol)
   Genes: 515619.16.peg.634

50. UDP-N-acetylmuramoyl-L-alanine synthetase, EC 6.3.2.8
   L-alanine + ATP + UDP-N-acetylmuramate => ADP + H+ + phosphate + UDP-N-acetylmuramoyl-L-alanine  (cytosol)
   Genes: 515619.16.peg.407

51. UDP-N-acetylmuramoyl-L-alanyl-D-glutamate synthetase, EC 6.3.2.9
   ATP + D-Glutamate + UDP-N-acetylmuramoyl-L-alanine => ADP + H+ + phosphate + UDP-N-acetylmuramoyl-L-alanyl-D-glutamate  (cytosol)
   Genes: 515619.16.peg.2060

52. UDP-N-acetylmuramoyl-L-alanyl-D-glutamyl-meso-2,6-diaminopimelate synthetase, EC 6.3.2.13
   meso-2,6-Diaminoheptanedioate + ATP + UDP-N-acetylmuramoyl-L-alanyl-D-glutamate => ADP + H+ + phosphate + UDP-N-acetylmuramoyl-L-alanyl-D-gamma-glutamyl-meso-2,6-diaminopimelate  (cytosol)
   Genes: 515619.16.peg.1335

53. UDP-N-acetylmuramoyl-L-alanyl-D-glutamyl-meso-2,6-diaminopimeloyl-D-alanyl-D-alanine synthetase, EC 6.3.2.15
   D-Alanyl-D-alanine + ATP + UDP-N-acetylmuramoyl-L-alanyl-D-gamma-glutamyl-meso-2,6-diaminopimelate => ADP + H+ + phosphate + UDP-N-acetylmuramoyl-L-alanyl-D-glutamyl-meso-2,6-diaminopimeloyl-D-alanyl-D-alanine  (cytosol)
   Genes: 515619.16.peg.2681

Genes: 515619.6.1871_4_5.peg, 515619.16.peg.2318, 515619.16.peg.1834, 515619.16.peg.2095, 515619.16.peg.1355, 515619.16.peg.1833, 515619.16.peg.1188, 515619.16.peg.2871, 515619.16.peg.641, 515619.6.2409_3.peg, 515619.16.peg.2525, 515619.16.peg.1335, 515619.16.peg.46, 515619.16.peg.2060, 515619.16.peg.407, 515619.16.peg.634, 515619.16.peg.1683, 515619.16.peg.2681

Subsystem: Cell wall biosynthesis